eugenol and isoeugenol biosynthesis

Organism: Eucalyptus grandis
Source: EgrandisCyc enzyme list, placed on PMN pathways by enzyme name (computationally predicted pathway/genome database)

Steps:
1. coniferyl alcohol + acetyl-CoA => coniferyl acetate + coenzyme A (EC 2.3.1.224; RXN-9244)
   enzyme: coniferyl alcohol acetyltransferase, encoded by Eucgr.E02693, Eucgr.E02702, Eucgr.E02684, Eucgr.E02688, Eucgr.L01180, Eucgr.L01181, Eucgr.L01468, Eucgr.I02472, Eucgr.E02699, Eucgr.E02701, Eucgr.E01171, Eucgr.J03198, Eucgr.J03197, Eucgr.L01809
2. coniferyl acetate + NADPH => isoeugenol + acetate + NADP+ (EC 1.1.1.319; RXN-9246)
   enzyme: Cb-isoeugenol synthase, encoded by Eucgr.L00740
3. coniferyl acetate + NADPH => eugenol + acetate + NADP+ (EC 1.1.1.318; RXN-9245)
   enzyme: Eugenol synthase, encoded by Eucgr.G01489, Eucgr.E00343, Eucgr.E00336, Eucgr.E01315, Eucgr.E00344, Eucgr.E00341, Eucgr.L02264, Eucgr.B01241, Eucgr.B04038, Eucgr.B04040, Eucgr.B01246, Eucgr.L03227, Eucgr.E01314, Eucgr.E01317
   enzyme: eugenol synthase, encoded by Eucgr.L00747, Eucgr.G00574, Eucgr.L02863, Eucgr.L01334, Eucgr.L03112, Eucgr.E00001, Eucgr.E00338, Eucgr.L02265, Eucgr.F01584, Eucgr.B01779, Eucgr.B01253, Eucgr.B01250, Eucgr.B00145, Eucgr.B01777, Eucgr.B01243, Eucgr.E00003, Eucgr.I02422, Eucgr.E00342, Eucgr.E00346, Eucgr.E00337, Eucgr.I02421, Eucgr.L02476, Eucgr.J01825, Eucgr.I02420, Eucgr.J01826, Eucgr.J01827, Eucgr.J01830, Eucgr.J01831, Eucgr.K02626, Eucgr.K02552, Eucgr.K02553, Eucgr.K02624, Eucgr.K02551
   follows step 1

Genes (62): Eucgr.E02693, Eucgr.E02702, Eucgr.E02684, Eucgr.E02688, Eucgr.L01180, Eucgr.L01181, Eucgr.L01468, Eucgr.I02472, Eucgr.E02699, Eucgr.E02701, Eucgr.E01171, Eucgr.J03198, Eucgr.J03197, Eucgr.L01809, Eucgr.L00740, Eucgr.G01489, Eucgr.L00747, Eucgr.G00574, Eucgr.L02863, Eucgr.L01334, Eucgr.L03112, Eucgr.E00001, Eucgr.E00343, Eucgr.E00336, Eucgr.E00338, Eucgr.E01315, Eucgr.E00344, Eucgr.E00341, Eucgr.L02264, Eucgr.L02265, Eucgr.F01584, Eucgr.B01241, Eucgr.B01779, Eucgr.B01253, Eucgr.B04038, Eucgr.B01250, Eucgr.B04040, Eucgr.B00145, Eucgr.B01246, Eucgr.B01777, Eucgr.B01243, Eucgr.L03227, Eucgr.E00003, Eucgr.I02422, Eucgr.E01314, Eucgr.E00342, Eucgr.E00346, Eucgr.E00337, Eucgr.I02421, Eucgr.E01317, Eucgr.L02476, Eucgr.J01825, Eucgr.I02420, Eucgr.J01826, Eucgr.J01827, Eucgr.J01830, Eucgr.J01831, Eucgr.K02626, Eucgr.K02552, Eucgr.K02553, Eucgr.K02624, Eucgr.K02551

Identifier: PWY-5859
Pathway class: Cinnamate Biosynthesis
Linked pathways: coniferyl alcohol -> phenylpropanoid biosynthesis
Evidence in the reference record: computational

Summary (from the reference record of this pathway):
Eugenol and isoeugenol are scent volatiles of the phenylpropene type that plants emit as attractants and in defense. The phenylpropenes have a phenyl ring with a propenyl side chain derived from coumaryl, coniferyl and sinapyl alcohol which precursors of the lignin biosynthetic pathway [PMID 17912370]. Eugenol has been in the forefront of the spice trade since ancient times, the food-preserving and analgesic properties of eugenol-rich clove has led discoveries of new nations and trade routes. The characteristic scent of basil plant is due to the volatile eugenol, produced by the enzyme eugenol synthase [PMID 17912370]. The antimicrobial properties of neutrophils are shown to be inhibited by eugenol [PMID 18215676]. Different plants emit them in combinations of varying amounts which imparts the distinctive aromas of flowers, in Clarkia the flowers emit an equal mixture of eugenol and isogenol giving them strong scents [PMID 18208524] and in Petunia the flowers emit more isoeugenol and small amounts of eugenol having odor similar to freshly cut herbs. The emission of these scent volatiles are diurnal in Petunia, the maximum being at midnight [PMID 17241449].
